Organism: Kalanchoe fedtschenkoi
Source: KfedtschenkoiCyc enzyme list, placed on PMN pathways by enzyme name (computationally predicted pathway/genome database)

Reactions in order:
1. coenzyme A + acetate + ATP <=> acetyl-CoA + diphosphate + AMP (EC 6.2.1.1)
   enzyme: acetyl-CoA synthetase (AMP-forming), encoded by Kaladp0018s0061, Kaladp1310s0016, Kaladp0025s0024, Kaladp0025s0026, Kaladp0066s0019, Kaladp0080s0052, Kaladp0059s0357

Genes (7): Kaladp0018s0061, Kaladp1310s0016, Kaladp0025s0024, Kaladp0025s0026, Kaladp0066s0019, Kaladp0080s0052, Kaladp0059s0357

Pathway name: acetate conversion to acetyl-CoA

Identifier: PWY0-1313
Synonyms: acetic acid conversion to acetyl-CoA
Pathway class: Carboxylic Acid Degradation
Evidence in the reference record: experimental

Summary (from the reference record of this pathway):
This pathway is widely spread, and is found in archaea, bacteria and eukarya.

When halophilic archaebacteria grow on glucose they form acetate which is excreted into the medium. This conversion is catalyzed by the enzyme acetate-CoA ligase (ADP-forming) (see acetate formation from acetyl-CoA II). In stationary phase the cells consume the excreted acetate, in a pathway that involves its conversion back to acetyl-CoA. This reverse reaction is not catalyzed by acetate-CoA ligase (ADP-forming), but by acetyl-CoA synthetase (AMP-forming) [PMID 11409546].

In yeasts, respiratory dissimilation of pyruvate is initiated by its conversion into acetyl-CoA, which occurs either a direct reaction catalyzed by the mitochondrial pyruvate dehydrogenase complex, or via an indirect route, involving pyruvate decarboxylase, acetaldehyde dehydrogenase and acetyl-coenzyme A synthetase [PMID 13522696, 8012582].

Acetate plays multiple roles in the metabolism of Escherichia coli K-12. In the absence of other substrates acetate can serve as a total source of carbon and energy. The acs pathway (named after the acs gene, which encodes acetyl-CoA synthetase (AMP-forming) in this organism) is an inducible pathway that plays a major role in the aerobic utilization of acetate. Mutant strains blocked in the acs pathway grow poorly on acetate. Mutants blocked in both pathways are unable to grow on acetate. Because it is a high-affinity system, the acs pathway is the major scavenger of acetate when extracellular concentrations of it are low. It also enables Escherichia coli to utilize propanoate. Reviewed in Clark, D.P. and John E. Cronan. EcoSal module 3.4.4 [ECOSAL].
